L-tryptophan biosynthesis in Paracoccus haematequi

Class: Amino-acid biosynthesis. Proteins placed by automatic annotation (unreviewed entries).

Sub-pathway: L-tryptophan from chorismate
Step 1 of 5: anthranilate synthase (EC 4.1.3.27). Genes: trpE (PARHAE_02903, A0A447IQB2)
  chorismate + L-glutamine = anthranilate + pyruvate + L-glutamate + H(+) [RHEA:21732]
Step 2 of 5: anthranilate phosphoribosyltransferase (EC 2.4.2.18). Genes: trpD (PARHAE_02908, A0A3S4CLB0)
  N-(5-phospho-beta-D-ribosyl)anthranilate + diphosphate = 5-phospho-alpha-D-ribose 1-diphosphate + anthranilate [RHEA:11768]
Step 3 of 5: phosphoribosylanthranilate isomerase (EC 5.3.1.24). Genes: trpF (PARHAE_02285, A0A3S4DBZ9)
  N-(5-phospho-beta-D-ribosyl)anthranilate = 1-(2-carboxyphenylamino)-1-deoxy-D-ribulose 5-phosphate [RHEA:21540]
Step 4 of 5: indole-3-glycerol-phosphate synthase (EC 4.1.1.48). Genes: trpC (PARHAE_02260, A0A3S4DWP0)
  1-(2-carboxyphenylamino)-1-deoxy-D-ribulose 5-phosphate + H(+) = (1S,2R)-1-C-(indol-3-yl)glycerol 3-phosphate + CO2 + H2O [RHEA:23476]
Step 5 of 5: tryptophan synthase (EC 4.2.1.20). Genes: trpB (PARHAE_02287, A0A3S5D434), trpA (PARHAE_02539, A0A447IPM9)
  (1S,2R)-1-C-(indol-3-yl)glycerol 3-phosphate + L-serine = D-glyceraldehyde 3-phosphate + L-tryptophan + H2O [RHEA:10532]
